Organism: Halovibrio variabilis. Proteins placed by automatic annotation (unreviewed entries).

Sub-pathway: L-cysteine from L-serine
Step 1 of 2: serine O-acetyltransferase (EC 2.3.1.30). Genes: cysE (HVA01_16480, A0A511US30)
  L-serine + acetyl-CoA = O-acetyl-L-serine + CoA [RHEA:24560]
Step 2 of 2: cysteine synthase (EC 2.5.1.47). Genes: HVA01_11060 (A0A511ULJ5)
  O-acetyl-L-serine + hydrogen sulfide = L-cysteine + acetate [RHEA:14829]

Pathway: L-cysteine biosynthesis (amino-acid biosynthesis) in Halovibrio variabilis.
